A KEGG organism pathway
Organism: Clavibacter seminis (Prokaryotes > Bacteria > Actinomycetota > Clavibacter)
Derived from the reference map by orthology, which does not show that the pathway is active here.
Only part of this genome's gene assignments is listed here.

[Reactions]
Succinate + Quinone => Fumarate + Hydroquinone. Quinone + Succinate <=> Hydroquinone + Fumarate (R02164, EC 1.3.5.1). Catalysed by succinate dehydrogenase flavoprotein subunit: sdhA (KYT88_05045); succinate dehydrogenase cytochrome b subunit: sdhC (KYT88_05055).

[Other genes on the map]
cydB (KYT88_07995): cytochrome bd ubiquinol oxidase subunit II [K00426; EC 7.1.1.7]
atpB (KYT88_06050): F-type H+-transporting ATPase subunit a [K02108]
atpA (KYT88_06070): F-type H+/Na+-transporting ATPase subunit alpha [K02111; EC 7.1.2.2, 7.2.2.1]
atpD (KYT88_06080): F-type H+/Na+-transporting ATPase subunit beta [K02112; EC 7.1.2.2, 7.2.2.1]
ctaD (KYT88_09590): cytochrome c oxidase subunit I [K02274; EC 7.1.1.9]
coxB (KYT88_09595): cytochrome c oxidase subunit II [K02275; EC 7.1.1.9]
KYT88_09555: Rieske (2Fe-2S) protein [K03890; EC 7.1.1.8]

Name of this pathway: Oxidative phosphorylation - Clavibacter seminis
KEGG pathway csei00190
Class: Metabolism > Energy metabolism

[Modules complete in this genome]
Succinate dehydrogenase, prokaryotes (M00149)
Cytochrome bc1 complex respiratory unit (M00151)
Cytochrome c oxidase, prokaryotes (M00155)
F-type ATPase, prokaryotes and chloroplasts (M00157)
